MapMan bin: Solute transport > primary active transport > P-type ATPase superfamily > P1 family
Species: Solanum tuberosum
Database: MapMan bin assignment (PLAZA 5.0)
Identifier: 24.1.2.1
Parent bin: Solute transport > primary active transport > P-type ATPase superfamily
Child terms with annotated genes: Solute transport > primary active transport > P-type ATPase superfamily > P1 family > P1B-type heavy metal cation-transporting ATPase (HMA) (4)

Solute transport > primary active transport > P-type ATPase superfamily > P1 family > P1B-type heavy metal cation-transporting ATPase (HMA) (4):
- LOC102602884 (probable cadmium/zinc-transporting ATPase HMA1, chloroplastic)
- LOC102603262 (copper-transporting ATPase RAN1)
- PGSC0003DMG400012347
- PGSC0003DMG400012348
